A KEGG organism pathway
Organism: Brevundimonas naejangsanensis (Prokaryotes > Bacteria > Alphaproteobacteria > Brevundimonas)
Projected from a reference pathway through KEGG orthologs, so not all of it need apply to this organism.

Reaction sequence 1 (genes listed for only part of it)
Step 1: Malonyl-[acyl-carrier protein] => Malonyl-[acp] methyl ester. Reaction R09543. No gene is listed for this step.
Step 2: Malonyl-[acp] methyl ester => 3-Ketoglutaryl-[acp] methyl ester. Malonyl-[acp] methyl ester + Malonyl-[acyl-carrier protein] <=> 3-Ketoglutaryl-[acp] methyl ester + CO2 + Acyl-carrier protein (R10115, EC 2.3.1.179, 2.3.1.41). Catalysed by 3-oxoacyl-[acyl-carrier-protein] synthase I: DA69_12960; 3-oxoacyl-[acyl-carrier-protein] synthase II: DA69_06790.
Step 3: 3-Ketoglutaryl-[acp] methyl ester => 3-Hydroxyglutaryl-[acp] methyl ester. 3-Ketoglutaryl-[acp] methyl ester + NADPH + H+ <=> 3-Hydroxyglutaryl-[acp] methyl ester + NADP+ (R10116, EC 1.1.1.100). Catalysed by 3-oxoacyl-[acyl-carrier protein] reductase: DA69_06800, DA69_09210, fabG (DA69_08020).
Step 4: 3-Hydroxyglutaryl-[acp] methyl ester => Enoylglutaryl-[acp] methyl ester. 3-Hydroxyglutaryl-[acp] methyl ester <=> Enoylglutaryl-[acp] methyl ester + H2O (R10117, EC 4.2.1.59). Catalysed by 3-hydroxyacyl-[acyl-carrier-protein] dehydratase: DA69_03955.
Step 5: Enoylglutaryl-[acp] methyl ester => Glutaryl-[acp] methyl ester. Enoylglutaryl-[acp] methyl ester + NADPH + H+ <=> Glutaryl-[acp] methyl ester + NADP+ (R10118, EC 1.3.1.10). Catalysed by enoyl-[acyl-carrier protein] reductase I: DA69_12795.
Step 6: Glutaryl-[acp] methyl ester => 3-Ketopimeloyl-[acp] methyl ester. Glutaryl-[acp] methyl ester + Malonyl-[acyl-carrier protein] <=> 3-Ketopimeloyl-[acp] methyl ester + CO2 + Acyl-carrier protein (R10119, EC 2.3.1.179, 2.3.1.41). Catalysed by 3-oxoacyl-[acyl-carrier-protein] synthase I: DA69_12960; 3-oxoacyl-[acyl-carrier-protein] synthase II: DA69_06790.
Step 7: 3-Ketopimeloyl-[acp] methyl ester => 3-Hydroxypimeloyl-[acp] methyl ester. 3-Ketopimeloyl-[acp] methyl ester + NADPH + H+ <=> 3-Hydroxypimeloyl-[acp] methyl ester + NADP+ (R10120, EC 1.1.1.100). Catalysed by 3-oxoacyl-[acyl-carrier protein] reductase: DA69_06800, DA69_09210, fabG.
Step 8: 3-Hydroxypimeloyl-[acp] methyl ester => Enoylpimeloyl-[acp] methyl ester. 3-Hydroxypimeloyl-[acp] methyl ester <=> Enoylpimeloyl-[acp] methyl ester + H2O (R10121, EC 4.2.1.59). Catalysed by 3-hydroxyacyl-[acyl-carrier-protein] dehydratase: DA69_03955.
Step 9: Enoylpimeloyl-[acp] methyl ester => Pimeloyl-[acyl-carrier protein] methyl ester. Enoylpimeloyl-[acp] methyl ester + NADPH + H+ <=> Pimeloyl-[acyl-carrier protein] methyl ester + NADP+ (R10122, EC 1.3.1.10). Catalysed by enoyl-[acyl-carrier protein] reductase I: DA69_12795.
Step 10: Pimeloyl-[acyl-carrier protein] methyl ester => Pimeloyl-[acyl-carrier protein]. Reaction R09725. No gene is listed for this step.

Further reactions
  Dethiobiotin => Biotin. Dethiobiotin + Sulfur donor + 2 S-Adenosyl-L-methionine + 2 e- + 2 H+ <=> Biotin + 2 L-Methionine + 2 5'-Deoxyadenosine (R01078, EC 2.8.1.6). Catalysed by biotin synthase: DA69_10960.
  Biotin => Biotinyl-5'-AMP. ATP + Biotin <=> Diphosphate + Biotinyl-5'-AMP (R01074, EC 6.3.4.15). Catalysed by BirA family transcriptional regulator, biotin operon repressor / biotin---[acetyl-CoA-carboxylase] ligase: DA69_03845.
  Biotinyl-5'-AMP => Holo-[carboxylase]. Biotinyl-5'-AMP + Apo-[carboxylase] <=> AMP + Holo-[carboxylase] (R05145, EC 6.3.4.15). Catalysed by BirA family transcriptional regulator, biotin operon repressor / biotin---[acetyl-CoA-carboxylase] ligase: DA69_03845.

Name of this pathway: Biotin metabolism - Brevundimonas naejangsanensis
KEGG pathway bne00780
Class: Metabolism > Metabolism of cofactors and vitamins

Biotin (vitamin H or vitamin B7) is the essential cofactor of biotin-dependent carboxylases, such as pyruvate carboxylase and acetyl-CoA carboxylase. Mammals cannot synthesize biotin, while in bacteria, fungi, and plants it is synthesized from pimelate thioester through different pathways. In E. coli and many organisms, pimelate thioester is derived from malonyl-ACP. The pathway starts with the methylation to malonyl-ACP methyl ester, followed by the fatty acid chain elongation cycle to form pimeloyl-ACP methyl ester, which is then demethylated to form pimeloyl-ACP. Pimeloyl-ACP is converted to biotin through the final four steps in the biotin bicyclic ring assembly, which are conserved among biotin-producing organisms. In B. subtilis, biotin is derived from pimeloyl-ACP formed by oxidative cleavage of long-chain acyl-ACPs. Some bacteria synthesize biotin from pimeloyl-CoA derived from pimelate. Biotin is covalently attached to biotin-dependent carboxylase by biotin protein ligase, also known as holocarboxylase synthase in mammals, to form an active holocarboxylase. After degradation of the biotinylated carboxylase into biocytin, it is further degraded by biotinidase to release free biotin, which is recycled in holocarboxylase synthesis. Biotin is catabolized by beta-oxidation of the valeric acid side chain or oxidation of sulfur in the heterocyclic ring.
